# Secondary metabolism > phenolics > p-coumaroyl-CoA biosynthesis > p-coumarate:CoA ligase (4CL)

Organism: Carica papaya
Source: MapMan bin assignment (PLAZA 5.0)

Genes assigned to this bin (3):
- Cpa.g.sc95.61
- Cpa.g.sc233.15
- Cpa.g.sc2471.2

Identifier: 9.2.1.3
Parent bin: Secondary metabolism > phenolics > p-coumaroyl-CoA biosynthesis
